Chromatin organisation > DNA methylation > RNA-independent DNA methylation > ASI1-AIPP1-EDM2 chromatin silencing regulator complex > component EDM2
Oryza brachyantha, MapMan bin assignment (PLAZA 5.0)

Identifier: 12.5.2.5.3
Parent bin: Chromatin organisation > DNA methylation > RNA-independent DNA methylation > ASI1-AIPP1-EDM2 chromatin silencing regulator complex

Genes assigned to this bin (3):
- LOC102702871 (protein ENHANCED DOWNY MILDEW 2-like)
- LOC102711572 (protein ENHANCED DOWNY MILDEW 2-like)
- OB08G26530
